# CCNQ
Organism: Homo sapiens
Evidence: text mining, prediction, high-throughput screens or automatic expansion of pathway diagrams; not curated as such by hand
Identifier: Q8N1B3
Protein name: Cyclin-Q

Text-mined or predicted regulation:
Transcription factors without a cited paper, each regulates transcription of CCNQ: CTCF, STAT1, TFAP2C [PAZAR, DoRothEA confidence D]; E2F4 [ARACNe-GTEx, PAZAR, DoRothEA confidence D]